A KEGG organism pathway
Organism: Ovis canadensis (bighorn sheep) (Eukaryotes > Animals > Mammals > Artiodactyla)
The steps and any description are KEGG's general ones. This genome's genes are matched to them by orthology.
Only part of this genome's gene assignments is listed here.

[Reaction sequence 1]
Step 1: beta-D-Glucose 6-phosphate => D-Glucono-1,5-lactone 6-phosphate. beta-D-Glucose 6-phosphate + NADP+ <=> D-Glucono-1,5-lactone 6-phosphate + NADPH + H+ (R02736, EC 1.1.1.363, 1.1.1.49). Catalysed by glucose-6-phosphate 1-dehydrogenase: G6PD (138930347); hexose-6-phosphate dehydrogenase: H6PD (138416508). Alternatively: beta-D-Glucose 6-phosphate + NAD+ <=> D-Glucono-1,5-lactone 6-phosphate + NADH + H+ (R10907, EC 1.1.1.363). Catalysed by glucose-6-phosphate 1-dehydrogenase: G6PD.
Step 2: D-Glucono-1,5-lactone 6-phosphate => 6-Phospho-D-gluconate. D-Glucono-1,5-lactone 6-phosphate + H2O <=> 6-Phospho-D-gluconate (R02035, EC 3.1.1.31). Catalysed by 6-phosphogluconolactonase: PGLS (138440779); hexose-6-phosphate dehydrogenase: H6PD.
Step 3: 6-Phospho-D-gluconate => D-Ribulose 5-phosphate. 6-Phospho-D-gluconate + NADP+ <=> D-Ribulose 5-phosphate + CO2 + NADPH + H+ (R01528, EC 1.1.1.44). Catalysed by 6-phosphogluconate dehydrogenase: PGD (138416068). Alternatively: 6-Phospho-D-gluconate + NAD+ <=> D-Ribulose 5-phosphate + CO2 + NADH + H+ (R10221, EC 1.1.1.343). Catalysed by 6-phosphogluconate dehydrogenase: PGD.

[Further reactions]
D-Ribulose 5-phosphate <=> D-Ribose 5-phosphate. D-Ribose 5-phosphate <=> D-Ribulose 5-phosphate (R01056, EC 5.3.1.6). Catalysed by ribose 5-phosphate isomerase A: RPIA (138436895).
D-Fructose 6-phosphate => D-Fructose 1,6-bisphosphate. ATP + D-Fructose 6-phosphate <=> ADP + D-Fructose 1,6-bisphosphate (R00756, EC 2.7.1.11). Catalysed by 6-phosphofructokinase 1: PFKP (138417002), PFKM (138435824), PFKL (138436463).
D-Fructose 1,6-bisphosphate <=> D-Glyceraldehyde 3-phosphate. D-Fructose 1,6-bisphosphate <=> Glycerone phosphate + D-Glyceraldehyde 3-phosphate (R01068, EC 4.1.2.13). Catalysed by fructose-bisphosphate aldolase, class I: ALDOC (138414886), ALDOA (138428949), ALDOB (138433262).
D-Ribose 5-phosphate <=> 5-Phospho-alpha-D-ribose 1-diphosphate. ATP + D-Ribose 5-phosphate <=> AMP + 5-Phospho-alpha-D-ribose 1-diphosphate (R01049, EC 2.7.6.1). Catalysed by ribose-phosphate pyrophosphokinase: 138416147, PRPS1L1 (138439233), PRPS2 (138930141), PRPS1 (138931214).
D-Gluconic acid => 6-Phospho-D-gluconate. ATP + D-Gluconic acid <=> ADP + 6-Phospho-D-gluconate (R01737, EC 2.7.1.12). Catalysed by gluconokinase: IDNK (138433348).
D-Glycerate => 2-Phospho-D-glycerate. D-Glycerate + ATP <=> 2-Phospho-D-glycerate + ADP (R08572, EC 2.7.1.165). Catalysed by glycerate 2-kinase: GLYCTK (138424850).
D-Glucono-1,5-lactone => D-Gluconic acid. D-Glucono-1,5-lactone + H2O <=> D-Gluconic acid (R01519, EC 3.1.1.17). Catalysed by gluconolactonase: RGN (138930284).
D-Ribose <=> D-Ribose 5-phosphate. ATP + D-Ribose <=> ADP + D-Ribose 5-phosphate (R01051, EC 2.7.1.15). Catalysed by ribokinase: RBKS (138436754).
alpha-D-Ribose 1-phosphate <=> D-Ribose 5-phosphate (R01057, EC 5.4.2.2). Catalysed by phosphoglucomutase: PGM1 (138442298).
Sedoheptulose => Sedoheptulose 7-phosphate. ATP + Sedoheptulose <=> ADP + Sedoheptulose 7-phosphate (R01844, EC 2.7.1.14). Catalysed by sedoheptulokinase: SHPK (138447374).
Deoxyribose <=> 2-Deoxy-D-ribose 5-phosphate. 2-Deoxy-D-ribose 5-phosphate + ADP <=> Deoxyribose + ATP (R02750, EC 2.7.1.15). Catalysed by ribokinase: RBKS.

Name of this pathway: Pentose phosphate pathway - Ovis canadensis (bighorn sheep)
KEGG pathway ocan00030
Class: Metabolism > Carbohydrate metabolism

[Modules complete in this genome]
PRPP biosynthesis, ribose-5P => PRPP (M00005)
Pentose phosphate pathway, oxidative phase, glucose-6P => ribulose-5P (M00006)
Pentose phosphate pathway, non-oxidative phase, fructose-6P => ribose-5P (M00007)
